XMP biosynthesis via salvage pathway in Senegalia massiliensis

Class: Purine metabolism. Proteins placed by automatic annotation (unreviewed entries).

Sub-pathway: XMP from xanthine
Step 1 of 1: xanthine phosphoribosyltransferase (EC 2.4.2.22). Genes: xpt (D3Z33_03915, A0A845QVH0)
  XMP + diphosphate = xanthine + 5-phospho-alpha-D-ribose 1-diphosphate [RHEA:10800]
